Gibberellin signaling

Organism: Humulus lupulus
Source: Plant Reactome R-HLH-5679411; GO: gibberellin mediated signaling pathway (GO:0010476)

Inferred computationally, by protein orthology, from the curated rice pathway; names of forms and residue numbers follow that pathway's proteins.

Parent pathway: Hormone signaling, transport, and metabolism

Steps (the source gives no order):

1. GID1-GA-DELLA/SLR1/GID2 polyubiquitination and degradation
Reaction: GID1-GA-DELLA/SLR1/ GID2 [nucleoplasm] => polyubquitination and proteosomal degradation of DELLA/SLR1
Where:
  GID1-GA-DELLA/SLR1/ GID2 = complex of GID1-GA-DELLA complex, Ghost homologue of GID 2 (LOC_Os02g36974)
  GID1-GA-DELLA complex = complex of GA-GID1 complex, Homologues of SLR1
  GA-GID1 complex = complex of GA4, Ghost homologue of GID1 (LOC_Os05g33730)
  GA4 = gibberellin A4
  Homologues of SLR1 = any of HUMLU_hap_009237F.g5.t1, HUMLU_hap_000013F_002.g2.t1

2. IDD-like-regulated transcription
Reaction: Homologues of IDD like (LOC_Os01g09850) => IDD induced transcription
Location: nucleoplasm
Activators (+): Homologues of SLR1
Where:
  Homologues of IDD like (LOC_Os01g09850) = any of HUMLU_hap_003021F.g8.t1, HUMLU_hap_000375F_006.g1.t1

3. JAZ induced repression of Jasmonic acid responsive transcription
Reaction: HUMLU_hap_002194F_001.g1.t1 [nucleoplasm] => JAZ induced repression of Jasmonic acid responsive transcription
Negative regulators: Homologues of SLR1 [nucleoplasm]

Genes (5): HUMLU_hap_000013F_002.g2.t1, HUMLU_hap_000375F_006.g1.t1, HUMLU_hap_002194F_001.g1.t1, HUMLU_hap_003021F.g8.t1, HUMLU_hap_009237F.g5.t1